A KEGG organism pathway
Organism: Methanimicrococcus hongohii (Prokaryotes > Archaea > Methanobacteriota > Methanimicrococcus)
Genes are placed on KEGG's reference pathway by orthology. The organism may not use every step.
Only part of this genome's gene assignments is listed here.

[Reactions]
  L-Leucine <=> 4-Methyl-2-oxopentanoate. L-Leucine + 2-Oxoglutarate <=> 4-Methyl-2-oxopentanoate + L-Glutamate (R01090, EC 2.6.1.42). Catalysed by branched-chain amino acid aminotransferase: MmiHf6_11070.
  4-Methyl-2-oxopentanoate => 3-Methylbutanoyl-CoA. 4-Methyl-2-oxopentanoate + CoA + 2 Oxidized ferredoxin <=> 3-Methylbutanoyl-CoA + CO2 + 2 Reduced ferredoxin + H+ (R08566, EC 1.2.7.7). Catalysed by 2-oxoisovalerate ferredoxin oxidoreductase alpha subunit: korA (MmiHf6_00130); 2-oxoisovalerate ferredoxin oxidoreductase beta subunit: MmiHf6_00140; 2-oxoisovalerate ferredoxin oxidoreductase delta subunit: MmiHf6_00120.
  Acetyl-CoA <=> Acetoacetyl-CoA. 2 Acetyl-CoA <=> CoA + Acetoacetyl-CoA (R00238, EC 2.3.1.9). Catalysed by acetyl-CoA C-acetyltransferase: MmiHf6_16260.
  Acetyl-CoA + Acetoacetyl-CoA => (S)-3-Hydroxy-3-methylglutaryl-CoA. (S)-3-Hydroxy-3-methylglutaryl-CoA + CoA <=> Acetyl-CoA + H2O + Acetoacetyl-CoA (R01978, EC 2.3.3.10). Catalysed by hydroxymethylglutaryl-CoA synthase: mvaS (MmiHf6_16250).
  L-Valine <=> 3-Methyl-2-oxobutanoic acid. L-Valine + 2-Oxoglutarate <=> 3-Methyl-2-oxobutanoic acid + L-Glutamate (R01214, EC 2.6.1.42). Catalysed by branched-chain amino acid aminotransferase: MmiHf6_11070.
  3-Methyl-2-oxobutanoic acid => 2-Methylpropanoyl-CoA. 3-Methyl-2-oxobutanoic acid + CoA + 2 Oxidized ferredoxin <=> 2-Methylpropanoyl-CoA + CO2 + 2 Reduced ferredoxin + H+ (R07160, EC 1.2.7.7). Catalysed by 2-oxoisovalerate ferredoxin oxidoreductase alpha subunit: korA; 2-oxoisovalerate ferredoxin oxidoreductase beta subunit: MmiHf6_00140; 2-oxoisovalerate ferredoxin oxidoreductase delta subunit: MmiHf6_00120.
  (S)-3-Methyl-2-oxopentanoic acid => (S)-2-Methylbutanoyl-CoA. (S)-3-Methyl-2-oxopentanoic acid + CoA + 2 Oxidized ferredoxin <=> (S)-2-Methylbutanoyl-CoA + CO2 + 2 Reduced ferredoxin + H+ (R08567, EC 1.2.7.7). Catalysed by 2-oxoisovalerate ferredoxin oxidoreductase alpha subunit: korA; 2-oxoisovalerate ferredoxin oxidoreductase beta subunit: MmiHf6_00140; 2-oxoisovalerate ferredoxin oxidoreductase delta subunit: MmiHf6_00120.
  L-Isoleucine <=> (S)-3-Methyl-2-oxopentanoic acid. L-Isoleucine + 2-Oxoglutarate <=> (S)-3-Methyl-2-oxopentanoic acid + L-Glutamate (R02199, EC 2.6.1.42). Catalysed by branched-chain amino acid aminotransferase: MmiHf6_11070.

The pathway described above: Valine, leucine and isoleucine degradation - Methanimicrococcus hongohii
KEGG pathway mehf00280
Class: Metabolism > Amino acid metabolism
